Pathway: Purine metabolism - Aureimonas altamirensis
KEGG pathway aalm00230
Organism: Aureimonas altamirensis (Prokaryotes > Bacteria > Alphaproteobacteria > Aureimonas)
Projected from a reference pathway through KEGG orthologs, so not all of it need apply to this organism.
Only part of this genome's gene assignments is listed here.
Class: Metabolism > Nucleotide metabolism

[De novo purine biosynthesis, PRPP + glutamine => IMP (module M00048, complete in this genome)]
(1) 5-Phospho-alpha-D-ribose 1-diphosphate + L-Glutamine => 5-Phosphoribosylamine. 5-Phosphoribosylamine + Diphosphate + L-Glutamate <=> L-Glutamine + 5-Phospho-alpha-D-ribose 1-diphosphate + H2O (R01072, EC 2.4.2.14). Catalysed by amidophosphoribosyltransferase: purF (LUX29_15565).
(2) 5-Phosphoribosylamine => 5'-Phosphoribosylglycinamide. ATP + 5-Phosphoribosylamine + Glycine <=> ADP + Orthophosphate + 5'-Phosphoribosylglycinamide (R04144, EC 6.3.4.13). Catalysed by phosphoribosylamine---glycine ligase: purD (LUX29_09225).
(3) 5'-Phosphoribosylglycinamide => 5'-Phosphoribosyl-N-formylglycinamide. 10-Formyltetrahydrofolate + 5'-Phosphoribosylglycinamide <=> Tetrahydrofolate + 5'-Phosphoribosyl-N-formylglycinamide (R04325, EC 2.1.2.2). Catalysed by phosphoribosylglycinamide formyltransferase 1: purN (LUX29_11560).
(4) 5'-Phosphoribosyl-N-formylglycinamide => 2-(Formamido)-N1-(5'-phosphoribosyl)acetamidine. ATP + 5'-Phosphoribosyl-N-formylglycinamide + L-Glutamine + H2O <=> ADP + Orthophosphate + 2-(Formamido)-N1-(5'-phosphoribosyl)acetamidine + L-Glutamate (R04463, EC 6.3.5.3). Catalysed by phosphoribosylformylglycinamidine synthase subunit PurS: purS (LUX29_17325); phosphoribosylformylglycinamidine synthase subunit PurQ / glutaminase: purQ (LUX29_17330); phosphoribosylformylglycinamidine synthase subunit PurL: purL (LUX29_17345).
(5) 2-(Formamido)-N1-(5'-phosphoribosyl)acetamidine => Aminoimidazole ribotide. ATP + 2-(Formamido)-N1-(5'-phosphoribosyl)acetamidine <=> ADP + Orthophosphate + Aminoimidazole ribotide (R04208, EC 6.3.3.1). Catalysed by phosphoribosylformylglycinamidine cyclo-ligase: purM (LUX29_11565).
(6) Aminoimidazole ribotide => 5-Carboxyamino-1-(5-phospho-D-ribosyl)imidazole. Reaction R07404.
(7) 5-Carboxyamino-1-(5-phospho-D-ribosyl)imidazole <=> 1-(5-Phospho-D-ribosyl)-5-amino-4-imidazolecarboxylate (R07405, EC 5.4.99.18). Catalysed by 5-(carboxyamino)imidazole ribonucleotide mutase: purE (LUX29_08945).
(8) 1-(5-Phospho-D-ribosyl)-5-amino-4-imidazolecarboxylate <=> 1-(5'-Phosphoribosyl)-5-amino-4-(N-succinocarboxamide)-imidazole. Reaction R04591.
(9) 1-(5'-Phosphoribosyl)-5-amino-4-(N-succinocarboxamide)-imidazole <=> 1-(5'-Phosphoribosyl)-5-amino-4-imidazolecarboxamide. 1-(5'-Phosphoribosyl)-5-amino-4-(N-succinocarboxamide)-imidazole <=> Fumarate + 1-(5'-Phosphoribosyl)-5-amino-4-imidazolecarboxamide (R04559, EC 4.3.2.2). Catalysed by adenylosuccinate lyase: purB (LUX29_17290).
(10) 1-(5'-Phosphoribosyl)-5-amino-4-imidazolecarboxamide => 1-(5'-Phosphoribosyl)-5-formamido-4-imidazolecarboxamide. 10-Formyltetrahydrofolate + 1-(5'-Phosphoribosyl)-5-amino-4-imidazolecarboxamide <=> Tetrahydrofolate + 1-(5'-Phosphoribosyl)-5-formamido-4-imidazolecarboxamide (R04560, EC 2.1.2.3). Catalysed by phosphoribosylaminoimidazolecarboxamide formyltransferase / IMP cyclohydrolase: purH (LUX29_02790).
(11) 1-(5'-Phosphoribosyl)-5-formamido-4-imidazolecarboxamide <=> IMP. IMP + H2O <=> 1-(5'-Phosphoribosyl)-5-formamido-4-imidazolecarboxamide (R01127, EC 3.5.4.10). Catalysed by phosphoribosylaminoimidazolecarboxamide formyltransferase / IMP cyclohydrolase: purH.

[Adenine ribonucleotide degradation, AMP => Urate (module M00958, complete in this genome)]
(1) AMP => IMP. Reaction R00181.
(2) IMP => Inosine. IMP + H2O <=> Inosine + Orthophosphate (R01126, EC 3.1.3.5). Catalysed by 5'/3'-nucleotidase: surE (LUX29_11195).
(3) From the substrate of step 1: AMP => Adenosine. AMP + H2O <=> Adenosine + Orthophosphate (R00183, EC 3.1.3.5). Catalysed by 5'/3'-nucleotidase: surE.
(4) Adenosine => Inosine. Adenosine + H2O <=> Inosine + Ammonia (R01560, EC 3.5.4.4). Catalysed by purine-nucleoside/S-methyl-5'-thioadenosine phosphorylase / adenosine deaminase: pgeF (LUX29_06980).
(5) Inosine <=> Hypoxanthine. Inosine + Orthophosphate <=> Hypoxanthine + alpha-D-Ribose 1-phosphate (R01863, EC 2.4.2.1). Catalysed by purine-nucleoside/S-methyl-5'-thioadenosine phosphorylase / adenosine deaminase: pgeF.
(6) Hypoxanthine => Xanthine. Hypoxanthine + NAD+ + H2O <=> Xanthine + NADH + H+ (R01768, EC 1.17.1.4). Catalysed by xanthine dehydrogenase YagR molybdenum-binding subunit: LUX29_04140; xanthine dehydrogenase YagS FAD-binding subunit: LUX29_00790; xanthine dehydrogenase small subunit: xdhA (LUX29_06625), xdhA (LUX29_12975); xanthine dehydrogenase large subunit: xdhB (LUX29_06630), xdhB (LUX29_12970); xanthine dehydrogenase YagT iron-sulfur-binding subunit: LUX29_00250, LUX29_01740, paoA (LUX29_04130), LUX29_17970.
(7) Xanthine => Urate. Xanthine + NAD+ + H2O <=> Urate + NADH + H+ (R02103, EC 1.17.1.4). Catalysed by xanthine dehydrogenase YagR molybdenum-binding subunit: LUX29_04140; xanthine dehydrogenase YagS FAD-binding subunit: LUX29_00790; xanthine dehydrogenase small subunit: xdhA; xanthine dehydrogenase large subunit: xdhB; xanthine dehydrogenase YagT iron-sulfur-binding subunit: LUX29_00250, LUX29_01740, paoA, LUX29_17970.

[Guanine ribonucleotide biosynthesis, IMP => GDP,GTP (module M00050, complete in this genome)]
(1) IMP => Xanthosine 5'-phosphate. IMP + NAD+ + H2O <=> Xanthosine 5'-phosphate + NADH + H+ (R01130, EC 1.1.1.205). Catalysed by IMP dehydrogenase: guaB (LUX29_08145).
(2) Xanthosine 5'-phosphate => GMP. ATP + Xanthosine 5'-phosphate + Ammonia <=> AMP + Diphosphate + GMP (R01230, EC 6.3.5.2). Catalysed by GMP synthase (glutamine-hydrolysing): guaA (LUX29_01165). Alternatively: ATP + Xanthosine 5'-phosphate + L-Glutamine + H2O <=> AMP + Diphosphate + GMP + L-Glutamate (R01231, EC 6.3.5.2). Catalysed by GMP synthase (glutamine-hydrolysing): guaA.
(3) GMP <=> GDP. ATP + GMP <=> ADP + GDP (R00332, EC 2.7.4.8). Catalysed by guanylate kinase: gmk (LUX29_15490).
(4) GDP <=> GTP. ATP + GDP <=> ADP + GTP (R00330, EC 2.7.4.6). Catalysed by nucleoside-diphosphate kinase: ndk (LUX29_15435).

[Guanine ribonucleotide degradation, GMP => Urate (module M00959, complete in this genome)]
(1) GMP => Guanosine. GMP + H2O <=> Guanosine + Orthophosphate (R01227, EC 3.1.3.5). Catalysed by 5'/3'-nucleotidase: surE.
(2) Guanosine <=> Guanine. Guanosine + Orthophosphate <=> Guanine + alpha-D-Ribose 1-phosphate (R02147, EC 2.4.2.1). Catalysed by purine-nucleoside/S-methyl-5'-thioadenosine phosphorylase / adenosine deaminase: pgeF.
(3) Guanine => Xanthine. Guanine + H2O <=> Xanthine + Ammonia (R01676, EC 3.5.4.3). Catalysed by guanine deaminase: guaD (LUX29_06660), guaD (LUX29_12960).
(4) Xanthine => Urate. Reaction R02103 (LUX29_04140, LUX29_00790, xdhA, xdhB, LUX29_00250, LUX29_01740, paoA, LUX29_17970), as in step 7 of module M00958.

[Adenine ribonucleotide biosynthesis, IMP => ADP,ATP (module M00049, complete in this genome)]
(1) IMP => N6-(1,2-Dicarboxyethyl)-AMP. GTP + IMP + L-Aspartate <=> GDP + Orthophosphate + N6-(1,2-Dicarboxyethyl)-AMP (R01135, EC 6.3.4.4). Catalysed by adenylosuccinate synthase: LUX29_18580.
(2) N6-(1,2-Dicarboxyethyl)-AMP => AMP. N6-(1,2-Dicarboxyethyl)-AMP <=> Fumarate + AMP (R01083, EC 4.3.2.2). Catalysed by adenylosuccinate lyase: purB.
(3) AMP <=> ADP. Reaction R00127 or R00333.
(4) ADP <=> ATP. ATP + NDP <=> ADP + Nucleoside triphosphate (R00331, EC 2.7.4.6). Catalysed by nucleoside-diphosphate kinase: ndk.

[Further reactions]
5-Hydroxyisourate => 5-Hydroxy-2-oxo-4-ureido-2,5-dihydro-1H-imidazole-5-carboxylate. 5-Hydroxyisourate + H2O <=> 5-Hydroxy-2-oxo-4-ureido-2,5-dihydro-1H-imidazole-5-carboxylate (R06601, EC 3.5.2.17). Catalysed by 5-hydroxyisourate hydrolase: uraH (LUX29_12930).
(S)-Allantoin <=> Allantoate. (S)-Allantoin + H2O <=> Allantoate (R02425, EC 3.5.2.5). Catalysed by allantoinase: puuE (LUX29_12935).
Adenine => Hypoxanthine. Adenine + H2O <=> Hypoxanthine + Ammonia (R01244, EC 3.5.4.2). Catalysed by adenine deaminase: ade (LUX29_15725).
Hypoxanthine => IMP. IMP + Diphosphate <=> Hypoxanthine + 5-Phospho-alpha-D-ribose 1-diphosphate (R01132, EC 2.4.2.8). Catalysed by hypoxanthine phosphoribosyltransferase: hpt (LUX29_06325).
dADP <=> dATP. ATP + dADP <=> ADP + dATP (R01137, EC 2.7.4.6). Catalysed by nucleoside-diphosphate kinase: ndk.
dAMP <=> Deoxyadenosine. dAMP + H2O <=> Deoxyadenosine + Orthophosphate (R02088, EC 3.1.3.5). Catalysed by 5'/3'-nucleotidase: surE.
Adenosine <=> Adenine. Adenosine + Orthophosphate <=> Adenine + alpha-D-Ribose 1-phosphate (R01561, EC 2.4.2.1). Catalysed by purine-nucleoside/S-methyl-5'-thioadenosine phosphorylase / adenosine deaminase: pgeF.
Xanthine => Xanthosine 5'-phosphate. Xanthosine 5'-phosphate + Diphosphate <=> Xanthine + 5-Phospho-alpha-D-ribose 1-diphosphate (R02142, EC 2.4.2.22, 2.4.2.8). Catalysed by hypoxanthine phosphoribosyltransferase: hpt; xanthine phosphoribosyltransferase: gpt (LUX29_12450).
Xanthosine 5'-phosphate => Xanthosine. Xanthosine 5'-phosphate + H2O <=> Xanthosine + Orthophosphate (R02719, EC 3.1.3.5). Catalysed by 5'/3'-nucleotidase: surE.
(S)-Ureidoglycine => (S)-Ureidoglycolate. (S)-Ureidoglycine + H2O <=> (S)-Ureidoglycolate + Ammonia (R05554, EC 3.5.3.26). Catalysed by (S)-ureidoglycine aminohydrolase: LUX29_12940.
(S)-Ureidoglycolate <=> Urea + Glyoxylate. (S)-Ureidoglycolate <=> Glyoxylate + Urea (R00776, EC 4.3.2.3). Catalysed by ureidoglycolate lyase: LUX29_01435.
Urea => HCO3- + Ammonia. Urea + 2 H2O <=> HCO3- + 2 Ammonia (R13420, EC 3.5.1.5). Catalysed by urease subunit alpha: ureC (LUX29_19025); urease subunit gamma: ureA (LUX29_19035).
ATP => AMP. ATP + H2O <=> AMP + Diphosphate (R00087, EC 3.6.1.9). Catalysed by nucleoside triphosphate diphosphatase: mazG (LUX29_14790).
ATP => 3',5'-Cyclic AMP. ATP <=> 3',5'-Cyclic AMP + Diphosphate (R00089, EC 4.6.1.1). Catalysed by adenylate cyclase: LUX29_14340.
Guanine => GMP. GMP + Diphosphate <=> Guanine + 5-Phospho-alpha-D-ribose 1-diphosphate (R01229, EC 2.4.2.22, 2.4.2.8). Catalysed by hypoxanthine phosphoribosyltransferase: hpt; xanthine phosphoribosyltransferase: gpt.
dGDP <=> dGTP. ATP + dGDP <=> ADP + dGTP (R01857, EC 2.7.4.6). Catalysed by nucleoside-diphosphate kinase: ndk.
dGTP => dGMP. dGTP + H2O <=> dGMP + Diphosphate (R01855, EC 3.6.1.-). Catalysed by XTP/dITP diphosphohydrolase: rdgB (LUX29_21895).
dGMP <=> Deoxyguanosine. dGMP + H2O <=> Deoxyguanosine + Orthophosphate (R01968, EC 3.1.3.5). Catalysed by 5'/3'-nucleotidase: surE.
dGMP <=> dGDP. ATP + dGMP <=> ADP + dGDP (R02090, EC 2.7.4.8). Catalysed by guanylate kinase: gmk.
N6-Succino-2-amino-2'-deoxyadenylate => dZMP. N6-Succino-2-amino-2'-deoxyadenylate <=> dZMP + Fumarate (R12851, EC 4.3.2.2). Catalysed by adenylosuccinate lyase: purB.
dZMP => dZDP. dZMP + ATP <=> dZDP + ADP (R12852, EC 2.7.4.8). Catalysed by guanylate kinase: gmk.
dZDP => dZTP. dZDP + ATP <=> dZTP + ADP (R12853, EC 2.7.4.6). Catalysed by nucleoside-diphosphate kinase: ndk.
GTP => GMP. GTP + H2O <=> GMP + Diphosphate (R00426, EC 3.6.1.9). Catalysed by nucleoside triphosphate diphosphatase: mazG.
GTP => 3',5'-Cyclic GMP. GTP <=> 3',5'-Cyclic GMP + Diphosphate (R00434, EC 4.6.1.1). Catalysed by adenylate cyclase: LUX29_14340.
IDP <=> ITP. ATP + IDP <=> ADP + ITP (R00722, EC 2.7.4.6). Catalysed by nucleoside-diphosphate kinase: ndk.
ITP => IMP. ITP + H2O <=> IMP + Diphosphate (R00720, EC 3.6.1.66). Catalysed by XTP/dITP diphosphohydrolase: rdgB; nucleoside triphosphate diphosphatase: mazG.
XTP => Xanthosine 5'-phosphate. XTP + H2O <=> Xanthosine 5'-phosphate + Diphosphate (R02720, EC 3.6.1.66). Catalysed by XTP/dITP diphosphohydrolase: rdgB.
dIDP <=> dITP. ATP + dIDP <=> ADP + dITP (R03530, EC 2.7.4.6). Catalysed by nucleoside-diphosphate kinase: ndk.
dITP => 2'-Deoxyinosine 5'-phosphate. dITP + H2O <=> 2'-Deoxyinosine 5'-phosphate + Diphosphate (R03531, EC 3.6.1.66). Catalysed by XTP/dITP diphosphohydrolase: rdgB.
2',3'-Cyclic AMP => 3'-AMP. 2',3'-Cyclic AMP + H2O <=> 3'-AMP (R03537, EC 3.1.4.16). Catalysed by 2',3'-cyclic-nucleotide 2'-phosphodiesterase / 3'-nucleotidase: LUX29_15710.
3'-AMP => Adenosine. 3'-AMP + H2O <=> Adenosine + Orthophosphate (R01562, EC 3.1.3.6). Catalysed by 2',3'-cyclic-nucleotide 2'-phosphodiesterase / 3'-nucleotidase: LUX29_15710; 5'/3'-nucleotidase: surE.
2',3'-Cyclic GMP => Guanosine 3'-phosphate. 2',3'-Cyclic GMP + H2O <=> Guanosine 3'-phosphate (R05135, EC 3.1.4.16). Catalysed by 2',3'-cyclic-nucleotide 2'-phosphodiesterase / 3'-nucleotidase: LUX29_15710.
Guanosine 3'-phosphate => Guanosine. Guanosine 3'-phosphate + H2O <=> Guanosine + Orthophosphate (R02148, EC 3.1.3.6). Catalysed by 2',3'-cyclic-nucleotide 2'-phosphodiesterase / 3'-nucleotidase: LUX29_15710; 5'/3'-nucleotidase: surE.
Sulfate => Adenylyl sulfate. ATP + Sulfate <=> Diphosphate + Adenylyl sulfate (R00529, EC 2.7.7.4). Catalysed by sulfate adenylyltransferase subunit 1: cysN (LUX29_00215); sulfate adenylyltransferase subunit 2: cysD (LUX29_00210).

[Modules complete in this genome]
De novo purine biosynthesis, PRPP + glutamine => IMP (M00048)
Adenine ribonucleotide biosynthesis, IMP => ADP,ATP (M00049)
Guanine ribonucleotide biosynthesis, IMP => GDP,GTP (M00050)
Guanine ribonucleotide degradation, GMP => Urate (M00959)
Adenine ribonucleotide degradation, AMP => Urate (M00958)
